# Protein biosynthesis > ribosome biogenesis > small ribosomal subunit (SSU) > SSU processome > pre-40S ribosomal subunit nuclear assembly > UtpB module > assembly factor (UTP21)

Organism: Oryza alta
Source: MapMan bin assignment (PLAZA 5.0)

Genes assigned to this bin (2):
- GWHGAZTO039809
- GWHGAZTO088572

Identifier: 17.1.3.2.1.3.2
Parent bin: Protein biosynthesis > ribosome biogenesis > small ribosomal subunit (SSU) > SSU processome > pre-40S ribosomal subunit nuclear assembly > UtpB module
